Organism: Parasulfuritortus cantonensis. Proteins placed by automatic annotation (unreviewed entries).

Sub-pathway: cob(II)yrinate a,c-diamide from sirohydrochlorin (anaerobic route)
Step 10 of 10: cobyrinate a,c-diamide synthase (glutamine-hydrolyzing) (EC 6.3.5.11). Genes: cbiA (EZJ19_04765, A0A4R1BHA6)
  cob(II)yrinate + 2 L-glutamine + 2 ATP + 2 H2O = cob(II)yrinate a,c diamide + 2 L-glutamate + 2 ADP + 2 phosphate + 2 H(+) [RHEA:26289]

Sub-pathway: precorrin-2 from uroporphyrinogen III
Step 1 of 1: uroporphyrinogen-III C-methyltransferase (EC 2.1.1.107); precorrin-2 dehydrogenase (EC 1.3.1.76); sirohydrochlorin ferrochelatase (EC 4.99.1.4). Genes: cobA (EZJ19_04755, A0A4R1BHB8)
  uroporphyrinogen III + 2 S-adenosyl-L-methionine = precorrin-2 + 2 S-adenosyl-L-homocysteine + H(+) [RHEA:32459]
  precorrin-2 + NAD(+) = sirohydrochlorin + NADH + 2 H(+) [RHEA:15613]
  siroheme + 2 H(+) = sirohydrochlorin + Fe(2+) [RHEA:24360]

Pathway: adenosylcobalamin biosynthesis (cofactor biosynthesis) in Parasulfuritortus cantonensis.
